microRNA family: miR-433 (seed UCAUGAU)
Species: Pan troglodytes
Database: TargetScanHuman 8.0
Description: Members: ptr-miR-433 AUCAUGAUGGGCUCCUCGGUGU
Method: default predictions from seed matches in 3' UTRs; a lower score predicts stronger repression; sites lie in this species' sequence aligned to the human 3' UTR, and genes are matched by the human symbol

Cumulative weighted context++ score -0.4 or lower (22):
- ARMC1 (armadillo repeat containing 1)
- ARMCX1 (armadillo repeat containing X-linked 1)
- ATP23 (ATP23 metallopeptidase and ATP synthase assembly factor homolog)
- B4GALT3 (beta-1,4-galactosyltransferase 3)
- C12orf79
- CCDC138 (coiled-coil domain containing 138)
- CYCS (cytochrome c, somatic)
- FBXO48 (F-box protein 48)
- FERMT2 (FERM domain containing kindlin 2)
- FLJ00388
- GPC5 (glypican 5)
- IGFBP1 (insulin like growth factor binding protein 1)
- MAPK8 (mitogen-activated protein kinase 8)
- MBD4 (methyl-CpG binding domain 4, DNA glycosylase)
- PCCB (propionyl-CoA carboxylase subunit beta)
- RBM7 (RNA binding motif protein 7)
- SLC17A5 (solute carrier family 17 member 5)
- SMIM19 (small integral membrane protein 19)
- SPATA6L (spermatogenesis associated 6 like)
- SUCNR1 (succinate receptor 1)
- TBC1D19 (TBC1 domain family member 19)
- TIA1 (TIA1 cytotoxic granule associated RNA binding protein)

Score from -0.4 to -0.2 (75):
- GEMIN5 (gem nuclear organelle associated protein 5)
- SH3GLB1 (SH3 domain containing GRB2 like, endophilin B1)
- ZDHHC7 (zinc finger DHHC-type palmitoyltransferase 7)
- HP1BP3 (heterochromatin protein 1 binding protein 3)
- PAK2 (p21 (RAC1) activated kinase 2)
- SYNCRIP (synaptotagmin binding cytoplasmic RNA interacting protein)
- SKP1 (S-phase kinase associated protein 1)
- GXYLT1 (glucoside xylosyltransferase 1)
- NMT2 (N-myristoyltransferase 2)
- MTX3 (metaxin 3)
- HBS1L (HBS1 like translational GTPase)
- YY1 (YY1 transcription factor)
- SORBS2 (sorbin and SH3 domain containing 2)
- TTC13 (tetratricopeptide repeat domain 13)
- SREK1IP1 (SREK1 interacting protein 1)
- PLN (phospholamban)
- CYP4V2 (cytochrome P450 family 4 subfamily V member 2)
- NR2F6 (nuclear receptor subfamily 2 group F member 6)
- TMEM33 (transmembrane protein 33)
- HOXA1 (homeobox A1)
- PIK3CB (phosphatidylinositol-4,5-bisphosphate 3-kinase catalytic subunit beta)
- ST6GALNAC3 (ST6 N-acetylgalactosaminide alpha-2,6-sialyltransferase 3)
- EXTL2 (exostosin like glycosyltransferase 2)
- DUSP16 (dual specificity phosphatase 16)
- MAPK6 (mitogen-activated protein kinase 6)
- C1orf131
- GCLC (glutamate-cysteine ligase catalytic subunit)
- AZI2 (5-azacytidine induced 2)
- LPCAT2 (lysophosphatidylcholine acyltransferase 2)
- GALNT1 (polypeptide N-acetylgalactosaminyltransferase 1)
- ZNF567 (zinc finger protein 567)
- GDPD5 (glycerophosphodiester phosphodiesterase domain containing 5)
- SRFBP1 (serum response factor binding protein 1)
- LDLRAD4 (low density lipoprotein receptor class A domain containing 4)
- DNAJC5 (DnaJ heat shock protein family (Hsp40) member C5)
- AP3B1 (adaptor related protein complex 3 subunit beta 1)
- RECQL (RecQ like helicase)
- GRB2 (growth factor receptor bound protein 2)
- SNX11 (sorting nexin 11)
- CCAR1 (cell division cycle and apoptosis regulator 1)
- YWHAG (tyrosine 3-monooxygenase/tryptophan 5-monooxygenase activation protein gamma)
- AP001652.1
- CDC27 (cell division cycle 27)
- RHOQ (ras homolog family member Q)
- CEP135 (centrosomal protein 135)
- TOP1 (DNA topoisomerase I)
- NUBPL (NUBP iron-sulfur cluster assembly factor, mitochondrial)
- LSM5 (LSM5 homolog, U6 small nuclear RNA and mRNA degradation associated)
- NFYB (nuclear transcription factor Y subunit beta)
- MIER1 (MIER1 transcriptional regulator)
- SESN3 (sestrin 3)
- PURB (purine rich element binding protein B)
- SLC25A46 (solute carrier family 25 member 46)
- ACAA2 (acetyl-CoA acyltransferase 2)
- HIVEP1 (HIVEP zinc finger 1)
- COX8A (cytochrome c oxidase subunit 8A)
- C7orf41
- COX6B1 (cytochrome c oxidase subunit 6B1)
- IFT56 (intraflagellar transport 56)
- SASS6 (SAS-6 centriolar assembly protein)
- FBXW7 (F-box and WD repeat domain containing 7)
- TLR10 (toll like receptor 10)
- TIPRL (TOR signaling pathway regulator)
- GAN (gigaxonin)
- RAP1A (RAP1A, member of RAS oncogene family)
- GPATCH11 (G-patch domain containing 11)
- KIAA0195
- TMEM216 (transmembrane protein 216)
- CDK17 (cyclin dependent kinase 17)
- HOXC8 (homeobox C8)
- MXI1 (MAX interactor 1, dimerization protein)
- ENPP6 (ectonucleotide pyrophosphatase/phosphodiesterase 6)
- SPATC1 (spermatogenesis and centriole associated 1)
- SREK1 (splicing regulatory glutamic acid and lysine rich protein 1)
- GATA3 (GATA binding protein 3)

Score weaker than -0.2, or not scored (241):
ABCC9 AC010441.1 ACAP2 ACTC1 AHSA2P ANKRD12 ANKRD52 ANO5 ARIH2 ARK2N ARPC1B ARSG ATAD1 ATP6V0A1 AZIN1 BAMBI BLTP3B BPNT2 BPTF BRMS1L BRWD1 C1orf210 C20orf194 CACUL1 CAMLG
CBX3 CCDC82 CCDC93 CDK8 CELF1 CENPP CEP97 CFTR CHD9 CHL1 CHMP5 CHST11 CLCN3 CLCN6 CLINT1 CLIP1 CLTC CLVS2 CLYBL CMTM4 CMTR2 CNOT6 COG5 CPSF2 CREB1
CREBRF CRLF3 CTBS CUL4A DENND4C DNAJB12 DPH3 DPY19L4 DPYSL3 DYNC1LI2 E2F3 ELOVL6 ENAH ENY2 EPC2 EPHA7 EPN2 ERBB4 ERCC8 EYA4 FAM204A FAM222B FAM76A FBXL13 FBXO21
FBXO22 FOXN3 FRMD4B FSD1L GAREM1 GFRA3 GINM1 GLIS3 GNPTAB GPR137C GPR61 GTPBP10 HCN1 HDLBP HECW2 HELB HIF1A HINT3 HIPK2 HNRNPR HNRNPU HOXA13 HOXA5 HSP90B1 HTR5A
IL20RA ILDR2 IMPA1 INTS2 IPO7 IQGAP1 KATNAL1 KCNK15 KLHL14 KMT2A KPNA1 KPNA5 KRAS LAMC1 LCOR LEPROTL1 LOC468188 LRRC4B LRRC58 LSM11 MACC1 MAP3K2 MAPK1IP1L MCTP1 MED1
MINDY2 MN1 MRRF MSL2 MYH9 NAA11 NAA30 NADK2 NAV1 NCKAP1 NEGR1 NOTCH1 NSD1 NSL1 NUCKS1 NUP35 NUP43 OMA1 PAK4 PAPOLG PBRM1 PDP2 PEX13 PHEX PLEKHH2
POFUT4 POGLUT1 POU4F1 PPARGC1A PPM1A PREX1 PRKCB PRPF38B PRR14L PTCHD4 PYGO1 QKI RAD21 RAD9A RBFOX3 RBM12 RBM17 RIC1 RNF24 RP11-644F5.10 RPP14 RPRD1A RSBN1 RSBN1L RSRC2
SAR1A SCAF1 SERBP1 SETD3 SFT2D2 SGIP1 SGMS2 SLC30A6 SLC6A4 SMAD2 SMC1A SNX1 SNX27 SPARC ST8SIA4 STARD3NL STAU2 STK38 STOX2 STRBP STRN STX3 STYX SUPT7L TASOR
TDRD5 TEF TENM1 TENT4B TET3 TGFBR1 TMED5 TMX3 TNRC6B TNRC6C TOGARAM2 TRABD2B TSHR TTLL7 UBE2D2 UBE2QL1 UBE2W UHMK1 UNC13A USP15 USP6 UST VASH2 VKORC1L1 VPS13B
WDR41 WDR45B WNK3 WWC3 YTHDF3 YWHAZ ZBTB20 ZC3H6 ZDHHC3 ZMIZ1 ZNF317 ZNF397 ZNF639 ZNF652 ZNF704 ZNF862
